# Lipid and atherosclerosis - Manis javanica (Malayan pangolin)
KEGG pathway mjv05417
Organism: Manis javanica (Malayan pangolin) (Eukaryotes > Animals > Mammals > Pholidota)
The steps and any description are KEGG's general ones. This genome's genes are matched to them by orthology.
Class: Human Diseases > Cardiovascular disease

Interactions and regulation (reference wiring, genes placed by orthology)
[Protein]-N(epsilon)-(carboxymethyl)lysine/[Protein]-N(epsilon)-(carboxyethyl)lysine/[Protein]-pyrraline activates AGER.
AGER indirectly activates Hydrogen peroxide/Superoxide.
AGER indirectly activates the complex of RAC1 + NOX1/CYBB + CYBA + NCF1 + NCF2 + NCF4.
The complex of RAC1 + NOX1/CYBB + CYBA + NCF1 + NCF2 + NCF4 activates Hydrogen peroxide/Superoxide.
Hydrogen peroxide/Superoxide indirectly activates SRC.
SRC activates RAC1, CDC42 and HRAS group (HRAS, KRAS, NRAS, 118967667 [HRAS], 140842982 [HRAS], 140843067 [HRAS]).
SRC indirectly activates JAK2.
JAK2 activates STAT3 by phosphorylation.
HRAS group activates MAPK3/MAPK1 and MAPK13 group (MAPK13, MAPK14, MAPK12, MAPK11).
MAPK13 group indirectly activates NFKB1/RELA.
NFKB1/RELA represses expression of NOS3 and BCL2.
NFKB1/RELA activates SELP, 108397119 [ICAM1], VCAM1, 108389764 [CCL2], CXCL8/108398727 [IL8], MMP1/MMP3/MMP9, IL1B, IL6 and TNF.
MAPK3/MAPK1 indirectly activates NFKB1/RELA.
CDC42 activates MAP2K4/MAP2K7 and MAP2K3/MAP2K6.
MAP2K3/MAP2K6 activates MAPK13 group by phosphorylation.
MAP2K4/MAP2K7 activates MAPK8/MAPK10/MAPK9 by phosphorylation.
MAPK8/MAPK10/MAPK9 activates FOS/JUN by phosphorylation.
FOS/JUN induces expression of 108389764 [CCL2], 108397119 [ICAM1] and CXCL8/108398727 [IL8].
RAC1 activates MAP2K4/MAP2K7 and MAP2K3/MAP2K6.
ARHGEF1 activates MMP1 and RHOA.
MMP1 activates RHOA.
RHOA activates ROCK2.
ROCK2 inhibits NOS3 by phosphorylation.
PIK3CD group (PIK3CD, PIK3CB, PIK3CA, PIK3R2, PIK3R1, PIK3R3) activates Phosphatidylinositol-3,4,5-trisphosphate.
Phosphatidylinositol-3,4,5-trisphosphate activates AKT2/AKT3/AKT1.
AKT2/AKT3/AKT1 activates BCL2L1 and BCL2.
AKT2/AKT3/AKT1 activates NOS3 by phosphorylation.
AKT2/AKT3/AKT1 inhibits BAX/118969429 [BAX] and BAD by phosphorylation.
PRKCA indirectly activates POU2F1/POU2F2/POU2F3.
POU2F1/POU2F2/POU2F3 induces expression of CD40 and CD40LG.
POU2F1/POU2F2/POU2F3 represses expression of CYP1A1/140848902 [CYP2J].
MAPK8/MAPK10/MAPK9 indirectly inhibits SOD2.
HSPD1 group (HSPD1, HSPA6, HSPA8, HSPA2, HSPA4, HSP90AA1, HSP90AB1, HSP90B1, 108387399 [HSPA1_6_8], 108389310 [HSPA1_6_8], 108397886 [HSPA1_6_8], 118969951 [HSPA1_6_8], 140846662 [HSPA1_6_8]) activates TLR2.
TLR2 activates the complex of MYD88 + TIRAP.
NCF1 indirectly activates Hydrogen peroxide/Superoxide.
LBP binds CD14.
CD14 activates TLR4.
TLR4 activates the complex of MYD88 + TIRAP and TICAM2.
TICAM2 activates TICAM1.
TICAM1 activates the complex of TRAF3 + MIB1/MIB2.
The complex of TRAF3 + MIB1/MIB2 activates TANK.
TANK activates the complex of TBK1 + IKBKE.
The complex of TBK1 + IKBKE activates IRF7 and IRF3 by phosphorylation.
IRF7 induces expression of IFNB1/108388277 [IFNA]/108397409 [IFNA].
IRF3 induces expression of IFNB1/108388277 [IFNA]/108397409 [IFNA].
LY96 binds TLR4.
MYD88 activates the complex of IRAK1 + TRAF6 + IRAK4.
TRAF6 activates the complex of MAP3K7 + 108397364 [MAP3K7IP1] + TAB2.
MAP3K7 activates CHUK/IKBKB/IKBKG, MAP2K3/MAP2K6 and MAP2K4/MAP2K7 by phosphorylation.
CHUK/IKBKB/IKBKG phosphorylates NFKBIA.
NFKB1/RELA induces expression of SELP, 108397119 [ICAM1], VCAM1, 108389764 [CCL2], CXCL8/108398727 [IL8], MMP1/MMP3/MMP9, IL1B, IL6 and TNF.
CD36 binds LYN/118968537 [LYN].
LYN/118968537 [LYN] activates PTK2 and VAV2/VAV3/VAV1.
VAV2/VAV3/VAV1 activates RAC1.
RAC1 activates the complex of NOX1/CYBB + CYBA + NCF1 + NCF2 + NCF4.
The complex of PPARG + RXRA/RXRB/RXRG induces expression of CD36 and PPARG.
TLR2/TLR4/TLR6 activates the complex of MYD88 + TIRAP.
TLR2/TLR4/TLR6 indirectly activates MAPK3/MAPK1.
MAPK3/MAPK1 indirectly activates RAP1A/RAP1B/108392641 [RAP1B].
RAP1A/RAP1B/108392641 [RAP1B] activates RAC1.
CYBA activates Hydrogen peroxide/Superoxide.
Hydrogen peroxide/Superoxide indirectly activates NFKB1/RELA.
NFKB1/RELA induces expression of CCL5, 108383754 [CCL3]/108383756 [CCL3], 108397673 [CXCL1_2_3]/118969284 [CXCL1_2_3], IL12A/IL12B, NLRP3 and IL18.
MYD88 activates the complex of IRAK1 + TRAF6 + IRAK4.
Calcium cation activates CAMK2A group (CAMK2A, CAMK2B, CAMK2G, CAMK2D).
CAMK2A group indirectly activates Hydrogen peroxide.
TRAF6 activates the complex of MAP3K7 + 108397364 [MAP3K7IP1] + TAB2.
The complex of MAP3K7 + 108397364 [MAP3K7IP1] + TAB2 activates CHUK/IKBKB/IKBKG by phosphorylation.
NFKBIA dissociates from NFKB1/RELA.
HSPA5 inhibits ATF6, EIF2AK3 and ERN1.
ERN1 activates TRAF2.
TRAF2 activates MAP3K7, MAP3K5 and XBP1.
MAP3K5 activates MAPK8/MAPK10/MAPK9 by phosphorylation.
MAP3K7 indirectly activates NFKB1/RELA.
EIF2AK3 activates EIF2S1.
EIF2S1 activates ATF4.
ATF4 induces expression of DDIT3.
DDIT3 induces expression of ERO1A.
ERO1A indirectly activates ITPR1.
NLRP3 binds PYCARD.
TNFSF10 activates TNFRSF10A.
TNFRSF10A indirectly activates 108398898 [CASP8].
108398898 [CASP8] activates BID, CASP6, CASP3 and CASP7.
VLDLR activates PIK3CD group.
Phosphatidylinositol-3,4,5-trisphosphate activates PDPK1 and PLCB1 group (PLCB1, PLCB4, PLCB2, PLCB3, PLCG1).
PLCB1 group activates D-myo-Inositol 1,4,5-trisphosphate.
PDPK1 activates AKT2/AKT3/AKT1.
AKT2/AKT3/AKT1 inhibits GSK3B by phosphorylation.
GSK3B inhibits NFATC1/NFATC2/NFATC3 by phosphorylation.
Calcium cation binds CALML6 group (CALML6, CALM1, CALM2, CALM3, CALML4, 108383704 [CALM], 140847875 [CALM], 140847877 [CALM]).
CALML6 group activates PPP3CA group (PPP3CA, PPP3CC, PPP3CB, PPP3R2, PPP3R1).
PPP3CA group activates NFATC1/NFATC2/NFATC3 by dephosphorylation.
TNF activates TNFRSF1A.
TNFRSF1A indirectly activates 108398898 [CASP8].
BCL2 inhibits BAX/118969429 [BAX].
CYCS/108393483 [CYC] activates CASP9.
CYCS/108393483 [CYC] binds APAF1.
CASP9 activates CASP6, CASP3 and CASP7.

Genes
PIK3CD (108390365): phosphatidylinositol 4,5-bisphosphate 3-kinase catalytic subunit delta isoform isoform X1 [K00922; EC 2.7.1.153]
PIK3CB (108400388): phosphatidylinositol 4,5-bisphosphate 3-kinase catalytic subunit beta isoform isoform X3 [K00922; EC 2.7.1.153]
PIK3CA (108406544): phosphatidylinositol 4,5-bisphosphate 3-kinase catalytic subunit alpha isoform [K00922; EC 2.7.1.153]
PLCG1 (108407248): 1-phosphatidylinositol 4,5-bisphosphate phosphodiesterase gamma-1 isoform X3 [K01116; EC 3.1.4.11]
MMP1 (108385449): interstitial collagenase [K01388; EC 3.4.24.7]
MMP3 (108385898): stromelysin-1 [K01394; EC 3.4.24.17]
MMP9 (108392902): matrix metalloproteinase-9 [K01403; EC 3.4.24.35]
APAF1 (108406748): apoptotic protease-activating factor 1 isoform X1 [K02084]
BAD (108407571): bcl2-associated agonist of cell death isoform X1 [K02158]
BAX (108400315): apoptosis regulator BAX isoform X2 [K02159]
118969429: apoptosis regulator BAX [K02159]
BCL2 (108385222): apoptosis regulator Bcl-2 isoform X1 [K02161]
108383704: calmodulin-A-like [K02183]
CALML6 (108386142): LOW QUALITY PROTEIN: calmodulin-like protein 6 [K02183]
CALM1 (108389026): calmodulin-1 [K02183]
CALM2 (108391461): calmodulin-2 [K02183]
CALM3 (108406136): calmodulin-3 [K02183]
CALML4 (108406654): calmodulin-like protein 4 isoform X1 [K02183]
140847875: calmodulin [K02183]
140847877: calmodulin [K02183]
CASP3 (108389793): caspase-3 [K02187; EC 3.4.22.56]
NFKB1 (108391706): nuclear factor NF-kappa-B p105 subunit [K02580]
PIK3R2 (108383561): phosphatidylinositol 3-kinase regulatory subunit beta [K02649]
PIK3R1 (108390475): phosphatidylinositol 3-kinase regulatory subunit alpha isoform X2 [K02649]
PIK3R3 (108395975): phosphatidylinositol 3-kinase regulatory subunit gamma isoform X2 [K02649]
PRKCA (108387768): protein kinase C alpha type isoform X2 [K02677; EC 2.7.11.13]
HRAS (108408627): GTPase HRas isoform X1 [K02833]
118967667: GTPase HRas-like isoform X1 [K02833]
140842982: GTPase HRas [K02833]
140843067: GTPase HRas [K02833]
GSK3B (108389003): glycogen synthase kinase-3 beta isoform X1 [K03083; EC 2.7.11.26]
TNF (108397877): tumor necrosis factor [K03156]
TNFRSF1A (108387612): tumor necrosis factor receptor superfamily member 1A isoform X1 [K03158]
CD40 (108392900): tumor necrosis factor receptor superfamily member 5 isoform X3 [K03160]
CD40LG (108410086): CD40 ligand [K03161]
TRAF2 (108406827): TNF receptor-associated factor 2 isoform X4 [K03173; EC 2.3.2.27]
TRAF3 (108406584): TNF receptor-associated factor 3 isoform X3 [K03174]
TRAF6 (108390300): TNF receptor-associated factor 6 [K03175; EC 2.3.2.27]
EIF2S1 (108401155): eukaryotic translation initiation factor 2 subunit 1 [K03237]
108387399: heat shock 70 kDa protein 1B [K03283]
HSPA6 (108387427): LOW QUALITY PROTEIN: heat shock 70 kDa protein 6 [K03283]
HSPA8 (108387965): heat shock cognate 71 kDa protein [K03283]
108389310: heat shock 70 kDa protein 1A [K03283]
108397886: LOW QUALITY PROTEIN: heat shock 70 kDa protein 1-like [K03283]
118969951: heat shock 70 kDa protein 1B-like [K03283]
140846662: heat shock 70 kDa protein 1B [K03283]
HSPD1 (108401483): 60 kDa heat shock protein, mitochondrial [K04077; EC 5.6.1.7]
HSP90AA1 (108391996): heat shock protein HSP 90-alpha [K04079]
HSP90AB1 (108407139): heat shock protein HSP 90-beta [K04079]
PPP3CA (108391436): protein phosphatase 3 catalytic subunit alpha isoform X1 [K04348; EC 3.1.3.16]
PPP3CC (108393196): serine/threonine-protein phosphatase 2B catalytic subunit gamma isoform isoform X1 [K04348; EC 3.1.3.16]
PPP3CB (108398753): serine/threonine-protein phosphatase 2B catalytic subunit beta isoform isoform X1 [K04348; EC 3.1.3.16]
RAP1A (108395546): ras-related protein Rap-1A [K04353]
MAPK3 (108398454): mitogen-activated protein kinase 3 [K04371; EC 2.7.11.24]
MAPK1 (108400663): mitogen-activated protein kinase 1 isoform X1 [K04371; EC 2.7.11.24]
ATF4 (108397369): cyclic AMP-dependent transcription factor ATF-4 [K04374]
FOS (108402534): protein c-Fos [K04379]
FASLG (108401438): tumor necrosis factor ligand superfamily member 6 [K04389]
CD14 (108392124): monocyte differentiation antigen CD14 [K04391]
RAC1 (108407595): ras-related C3 botulinum toxin substrate 1 isoform X1 [K04392]
CDC42 (108391531): cell division control protein 42 homolog isoform X1 [K04393]
CASP6 (108397533): caspase-6 isoform X3 [K04396; EC 3.4.22.59]
CASP7 (108384433): caspase-7 isoform X1 [K04397; EC 3.4.22.60]
108398898: caspase 8 [K04398; EC 3.4.22.61]
CASP9 (108407499): caspase-9 isoform X1 [K04399; EC 3.4.22.62]
108397364: TAK1-binding protein 1 [K04403]
TAB2 (108395672): TGF-beta-activated kinase 1 and MAP3K7-binding protein 2 isoform X1 [K04404]
MAP3K5 (108401094): mitogen-activated protein kinase kinase kinase 5 isoform X1 [K04426; EC 2.7.11.25]
MAP3K7 (108399127): mitogen-activated protein kinase kinase kinase 7 isoform X1 [K04427; EC 2.7.11.25]
MAP2K4 (108397589): dual specificity mitogen-activated protein kinase kinase 4 isoform X3 [K04430; EC 2.7.12.2]
MAP2K7 (108409616): dual specificity mitogen-activated protein kinase kinase 7 isoform X1 [K04431; EC 2.7.12.2]
MAP2K3 (108392844): dual specificity mitogen-activated protein kinase kinase 3 isoform X2 [K04432; EC 2.7.12.2]
MAP2K6 (108405137): dual specificity mitogen-activated protein kinase kinase 6 isoform X1 [K04433; EC 2.7.12.2]
MAPK8 (108384893): mitogen-activated protein kinase 8 isoform X1 [K04440; EC 2.7.11.24]
MAPK10 (108385635): mitogen-activated protein kinase 10 isoform X4 [K04440; EC 2.7.11.24]
MAPK9 (108396943): mitogen-activated protein kinase 9 isoform X1 [K04440; EC 2.7.11.24]
MAPK13 (108394635): mitogen-activated protein kinase 13 isoform X1 [K04441; EC 2.7.11.24]
MAPK14 (108394636): mitogen-activated protein kinase 14 isoform X1 [K04441; EC 2.7.11.24]
MAPK12 (108395598): mitogen-activated protein kinase 12 isoform X9 [K04441; EC 2.7.11.24]
MAPK11 (108395610): mitogen-activated protein kinase 11 isoform X1 [K04441; EC 2.7.11.24]
NFATC1 (108385943): nuclear factor of activated T-cells, cytoplasmic 1 isoform X2 [K04446]
JAK2 (108395333): tyrosine-protein kinase JAK2 [K04447; EC 2.7.10.2]
JUN (108386817): transcription factor Jun [K04448]
TP53 (108404266): cellular tumor antigen p53 [K04451]
118974052: cellular tumor antigen p53 [K04451]
DDIT3 (108409974): DNA damage-inducible transcript 3 protein [K04452]
DDIT3 (140842979): DNA damage-inducible transcript 3 protein [K04452]
AKT2 (108390484): RAC-beta serine/threonine-protein kinase isoform X1 [K04456; EC 2.7.11.1]
AKT3 (108393746): RAC-gamma serine/threonine-protein kinase isoform X2 [K04456; EC 2.7.11.1]
AKT1 (108397433): RAC-alpha serine/threonine-protein kinase [K04456; EC 2.7.11.1]
CHUK (108409586): inhibitor of nuclear factor kappa-B kinase subunit alpha isoform X1 [K04467; EC 2.7.11.10]
RHOA (108383250): transforming protein RhoA [K04513]
CAMK2A (108385398): calcium/calmodulin-dependent protein kinase type II subunit alpha isoform X1 [K04515; EC 2.7.11.17]
CAMK2B (108394027): calcium/calmodulin-dependent protein kinase type II subunit beta isoform X1 [K04515; EC 2.7.11.17]
CAMK2G (108398760): calcium/calmodulin-dependent protein kinase type II subunit gamma isoform X1 [K04515; EC 2.7.11.17]
CAMK2D (108400883): calcium/calmodulin-dependent protein kinase type II subunit delta isoform X1 [K04515; EC 2.7.11.17]
IL1B (108393034): interleukin-1 beta [K04519]
SOD2 (108400568): superoxide dismutase [Mn], mitochondrial [K04564; EC 1.15.1.1]
BCL2L1 (108393091): bcl-2-like protein 1 isoform X1 [K04570]
STAT3 (108386068): signal transducer and activator of transcription 3 isoform X1 [K04692]
TNFSF10 (108383372): tumor necrosis factor ligand superfamily member 10 isoform X1 [K04721]
TNFRSF10A (108393208): tumor necrosis factor receptor superfamily member 10A [K04722]
BID (108385599): BH3-interacting domain death agonist isoform X1 [K04726]
MYD88 (108401029): myeloid differentiation primary response protein MyD88 isoform X1 [K04729]
IRAK1 (108409511): interleukin-1 receptor-associated kinase 1 isoform X1 [K04730; EC 2.7.11.1]
IRAK4 (108396677): interleukin-1 receptor-associated kinase 4 isoform X3 [K04733; EC 2.7.11.1]
NFKBIA (108402523): NF-kappa-B inhibitor alpha [K04734]
RELA (108397005): transcription factor p65 isoform X1 [K04735]
ITPR1 (108395952): inositol 1,4,5-trisphosphate-gated calcium channel ITPR1 [K04958]
LBP (108392489): lipopolysaccharide-binding protein [K05399]
LY96 (108400862): lymphocyte antigen 96 [K05400]
TIRAP (108399058): toll/interleukin-1 receptor domain-containing adapter protein [K05403]
IL6 (108398622): interleukin-6 [K05405]
IL12A (108409113): interleukin-12 subunit alpha [K05406]
108383754: C-C motif chemokine 3-like [K05408]
108383756: C-C motif chemokine 3-like [K05408]
TICAM2 (108407943): TIR domain-containing adapter molecule 2 [K05409]
TBK1 (108399262): serine/threonine-protein kinase TBK1 [K05410; EC 2.7.11.10]
IRF3 (108400317): interferon regulatory factor 3 isoform X1 [K05411]
108388277: interferon alpha-1/13-like [K05414]
108397409: interferon alpha-2-like [K05414]
IFNB1 (108402531): interferon beta [K05415]
IL12B (108409190): interleukin-12 subunit beta [K05425]
IL18 (108401553): interleukin-18 [K05482]
108397673: growth-regulated protein homolog beta-like [K05505]
118969284: growth-regulated protein homolog gamma-like [K05505]
NFE2L2 (108400621): nuclear factor erythroid 2-related factor 2 isoform X2 [K05638]
ABCA1 (108409431): phospholipid-transporting ATPase ABCA1 isoform X1 [K05641]
ABCG1 (108397518): ATP-binding cassette, subfamily G (WHITE), member 1 [K05679]
SRC (108401592): proto-oncogene tyrosine-protein kinase Src isoform X1 [K05704; EC 2.7.10.2]
PTK2 (108394624): focal adhesion kinase 1 isoform X1 [K05725; EC 2.7.10.2]
VAV2 (108388194): guanine nucleotide exchange factor VAV2 isoform X1 [K05730]
VAV3 (108394631): guanine nucleotide exchange factor VAV3 isoform X2 [K05730]
VAV1 (108401794): proto-oncogene vav isoform X1 [K05730]
TICAM1 (108391396): TIR domain-containing adapter molecule 1 [K05842]
LYN (108396202): tyrosine-protein kinase Lyn isoform X1 [K05854; EC 2.7.10.2]
118968537: tyrosine-protein kinase Lyn [K05854; EC 2.7.10.2]
PLCB1 (108394257): 1-phosphatidylinositol 4,5-bisphosphate phosphodiesterase beta-1 isoform X5 [K05858; EC 3.1.4.11]
PLCB4 (108394259): 1-phosphatidylinositol 4,5-bisphosphate phosphodiesterase beta-4 isoform X1 [K05858; EC 3.1.4.11]
PLCB2 (108401653): 1-phosphatidylinositol 4,5-bisphosphate phosphodiesterase beta-2 isoform X1 [K05858; EC 3.1.4.11]
PLCB3 (108407569): 1-phosphatidylinositol 4,5-bisphosphate phosphodiesterase beta-3 [K05858; EC 3.1.4.11]
CD36 (108407748): platelet glycoprotein 4 isoform X1 [K06259]
PPP3R2 (108386668): LOW QUALITY PROTEIN: calcineurin subunit B type 2 [K06268]
PPP3R1 (108393727): calcineurin subunit B type 1 [K06268]
PDPK1 (108399811): 3-phosphoinositide-dependent protein kinase 1 isoform X4 [K06276; EC 2.7.11.1]
108397119: intercellular adhesion molecule 1-like isoform X1 [K06490]
SELP (108409024): P-selectin isoform X1 [K06496]
VCAM1 (108386627): vascular cell adhesion protein 1 [K06527]
IKBKB (108399795): inhibitor of nuclear factor kappa-B kinase subunit beta isoform X1 [K07209; EC 2.7.11.10]
IKBKG (108400819): NF-kappa-B essential modulator isoform X1 [K07210]
IKBKE (108390202): inhibitor of nuclear factor kappa-B kinase subunit epsilon isoform X1 [K07211; EC 2.7.11.10]
CYP1A1 (108388606): cytochrome P450 1A1 [K07408; EC 1.14.14.1]
140848902: cytochrome P450 family 2 subfamily J [K07418; EC 1.14.14.1, 1.14.14.73, 1.14.14.74, 1.14.14.75]
KRAS (108395842): GTPase KRas isoform X1 [K07827]
NRAS (108398047): GTPase NRas [K07828]
108392641: LOW QUALITY PROTEIN: ras-related protein Rap-1b-like [K07836]
RAP1B (108407356): ras-related protein Rap-1b [K07836]
NOX1 (108396166): LOW QUALITY PROTEIN: NADPH oxidase 1 [K08008]
CYBA (108385610): cytochrome b-245 light chain isoform X1 [K08009]
NCF2 (108394253): neutrophil cytosol factor 2 [K08010]
NCF1 (108390671): neutrophil cytosol factor 1 isoform X1 [K08011]
NCF4 (108392654): neutrophil cytosol factor 4 [K08012]
RXRA (108399547): retinoic acid receptor RXR-alpha isoform X1 [K08524]
RXRB (108396293): retinoic acid receptor RXR-beta isoform X1 [K08525]
RXRG (108402724): retinoic acid receptor RXR-gamma isoform X1 [K08526]
PPARG (108394347): peroxisome proliferator-activated receptor gamma isoform X1 [K08530]
108393483: cytochrome c-like [K08738]
CYCS (108396077): cytochrome c [K08738]
APOA1 (108393363): apolipoprotein A-I [K08757]
APOA4 (108393362): apolipoprotein A-IV [K08760]
ERN1 (108400975): serine/threonine-protein kinase/endoribonuclease IRE1 isoform X1 [K08852; EC 2.7.11.1, 3.1.26.-]
EIF2AK3 (108410297): eukaryotic translation initiation factor 2-alpha kinase 3 isoform X1 [K08860; EC 2.7.11.1]
XBP1 (108408450): LOW QUALITY PROTEIN: X-box-binding protein 1 [K09027]
ATF6 (108406222): cyclic AMP-dependent transcription factor ATF-6 alpha [K09054]
POU2F1 (108388734): POU domain transcription factor, class 2 [K09364]
POU2F2 (108393556): POU domain transcription factor, class 2 [K09364]
POU2F3 (108396061): POU domain transcription factor, class 2 [K09364]
IRF7 (108408637): interferon regulatory factor 7 isoform X1 [K09447]
HSP90B1 (108395217): endoplasmin [K09487]
HSPA4 (108385455): heat shock 70 kDa protein 4 isoform X1 [K09489]
HSPA5 (108398314): endoplasmic reticulum chaperone BiP [K09490; EC 5.6.1.10]
108398727: C-X-C motif chemokine 15-like [K10030]
CXCL8 (108406440): interleukin-8 isoform X1 [K10030]
TLR2 (108390634): toll-like receptor 2 [K10159]
TLR4 (108400680): toll-like receptor 4 isoform X1 [K10160]
TLR6 (108394716): toll-like receptor 6 [K10169]
MIB1 (108395296): E3 ubiquitin-protein ligase MIB1 [K10645; EC 2.3.2.27]
MIB2 (108398175): E3 ubiquitin-protein ligase MIB2 isoform X1 [K10645; EC 2.3.2.27]
ERO1A (108388405): ERO1-like protein alpha [K10950; EC 1.8.4.-]
ARHGEF1 (108393666): rho guanine nucleotide exchange factor 1 isoform X4 [K12330]
LDLR (108398211): low-density lipoprotein receptor isoform X2 [K12473]
CCL5 (108407505): C-C motif chemokine 5 [K12499]
TANK (108399180): TRAF family member-associated NF-kappa-B activator isoform X1 [K12650]
PYCARD (108400691): apoptosis-associated speck-like protein containing a CARD isoform X2 [K12799]
NLRP3 (108405469): NACHT, LRR and PYD domains-containing protein 3 isoform X1 [K12800]
NOS3 (108391841): nitric oxide synthase 3 isoform X2 [K13242; EC 1.14.13.39]
APOB (108407343): apolipoprotein B-100 [K14462]
108389764: monocyte chemotactic protein 1B-like [K14624]
NFATC2 (108391749): nuclear factor of activated T-cells, cytoplasmic 2 isoform X1 [K17332]
NFATC3 (108402601): nuclear factor of activated T-cells, cytoplasmic 3 isoform X1 [K17333]
ROCK2 (108409101): rho-associated protein kinase 2 isoform X1 [K17388; EC 2.7.11.39]
AGER (108393802): advanced glycosylation end product-specific receptor isoform X1 [K19722]
VLDLR (108385420): very low-density lipoprotein receptor isoform X1 [K20053]
CYBB (108404285): cytochrome b-245 heavy chain isoform X1 [K21421; EC 1.-.-.-]
HSPA2 (108391566): heat shock-related 70 kDa protein 2 [K26598]
